Guanine degradation in Dickeya chrysanthemi Ech1591

Class: Purine metabolism. Proteins placed by automatic annotation (unreviewed entries).

Sub-pathway: xanthine from guanine
Step 1 of 1: guanine deaminase (EC 3.5.4.3). Genes: Dd1591_1807 (C6CG88)
  guanine + H2O + H(+) = xanthine + NH4(+) [RHEA:14665]
